Clusters of the STRING functional association network
Organism: Populus trichocarpa

Mixed, incl. Negative regulation of cytokinin-activated signaling pathway, and SUMO binding: A0A2K1YM34, A0A2K1Z0G9, A0A2K2AYB6, A0A2K2BZG7, A0A2K2C1E8, A0A3N7EW39, A0A3N7GG09, B9GEJ8_POPTR, B9GN03_POPTR, B9H714_POPTR, B9H9M7_POPTR, B9HI76_POPTR, B9IIH4_POPTR
Mixed, incl. Tubby, C-terminal, conserved site, and Microgametogenesis: A0A2K1YM34, A0A2K2C1E8, A0A3N7GG09, B9H714_POPTR, B9H9M7_POPTR, B9HI76_POPTR, B9IIH4_POPTR
Negative regulation of cytokinin-activated signaling pathway, and SUMO binding: A0A2K2AYB6, A0A2K2BZG7, A0A3N7EW39, B9GEJ8_POPTR, B9GN03_POPTR
Leucine-rich repeat, typical subtype, and C-JID domain: POPTR_T163500, POPTR_T114300, POPTR_T050300, A0A2K1WRK9, A0A2K1WUH4, A0A2K1X0J7, A0A2K1Y3J3, A0A2K1Y3M7, A0A2K1Y713, A0A2K1Y7V7, A0A2K1Y7X0, A0A2K1YDH7, A0A2K1YFY3, A0A2K1YNW8, A0A2K1YPM3, A0A2K1YQV3, A0A2K1ZLN9, A0A2K1ZYC0, A0A2K2BE01, A0A2K2BTD5, A0A3N7ELM9, A0A3N7EQ95, A0A3N7EV52, A0A3N7F4H9, POPTR_T032301, A0A3N7FAA9, POPTR_T114101, POPTR_T108901, POPTR_T072701, POPTR_T130700, A0A3N7FC76, POPTR_T077532, POPTR_T073566, A0A3N7FSZ7, A0A3N7FWP2, A0A3N7G0K4, POPTR_T008550, A0A3N7G466, A0A3N7G5N6, A0A3N7G7J9, A0A3N7G7U7, A0A3N7G7W6, A0A3N7G8K8, A0A3N7GBQ6, A0A3N7GBS2, POPTR_T056366, A0A3N7H838, A0A3N7HFJ8, A0A3N7HI90, A0A3N7I929, B9GGR4_POPTR, B9GUV1_POPTR, B9HNM0_POPTR, B9I3A0_POPTR, B9I893_POPTR, B9IE13_POPTR, U5FMS2_POPTR
C-JID domain, and Leucine-rich repeat, typical subtype: POPTR_T163500, POPTR_T114300, POPTR_T050300, A0A2K1WRK9, A0A2K1WUH4, A0A2K1X0J7, A0A2K1Y3J3, A0A2K1Y3M7, A0A2K1Y7V7, A0A2K1Y7X0, A0A2K1YDH7, A0A2K1YFY3, A0A2K1YQV3, A0A2K1ZLN9, A0A2K1ZYC0, A0A2K2BE01, A0A2K2BTD5, A0A3N7ELM9, A0A3N7EQ95, A0A3N7EV52, A0A3N7F4H9, POPTR_T114101, POPTR_T108901, POPTR_T072701, POPTR_T130700, A0A3N7FC76, POPTR_T077532, POPTR_T073566, A0A3N7FSZ7, A0A3N7FWP2, A0A3N7G0K4, POPTR_T008550, A0A3N7G466, A0A3N7G5N6, A0A3N7G7J9, A0A3N7G7U7, A0A3N7G7W6, A0A3N7G8K8, A0A3N7GBQ6, A0A3N7GBS2, A0A3N7H838, A0A3N7HFJ8, A0A3N7HI90, B9GGR4_POPTR, B9GUV1_POPTR, B9HNM0_POPTR, B9I3A0_POPTR, B9I893_POPTR, B9IE13_POPTR, U5FMS2_POPTR
Mixed, incl. Leucine-rich repeats, typical (most populated) subfamily, and Leucine Rich repeat: POPTR_T163500, POPTR_T050300, A0A2K1WRK9, A0A2K1WUH4, A0A2K1X0J7, A0A2K1Y3J3, A0A2K1Y3M7, A0A2K1Y7V7, A0A2K1Y7X0, A0A2K1YDH7, A0A2K1YFY3, A0A2K1ZYC0, A0A2K2BTD5, A0A3N7EQ95, A0A3N7EV52, A0A3N7F4H9, POPTR_T114101, POPTR_T108901, POPTR_T072701, POPTR_T130700, A0A3N7FC76, POPTR_T077532, POPTR_T073566, A0A3N7FSZ7, A0A3N7FWP2, A0A3N7G0K4, POPTR_T008550, A0A3N7G466, A0A3N7G5N6, A0A3N7G7U7, A0A3N7G7W6, A0A3N7G8K8, A0A3N7GBQ6, A0A3N7H838, A0A3N7HFJ8, A0A3N7HI90, B9GGR4_POPTR, B9GUV1_POPTR, B9HNM0_POPTR, B9I3A0_POPTR, B9I893_POPTR, B9IE13_POPTR, U5FMS2_POPTR
Mixed, incl. Leucine-rich repeats, typical (most populated) subfamily, and Receptor-like protein 23-like: POPTR_T163500, A0A2K1WUH4, A0A2K1X0J7, A0A2K1Y3J3, A0A2K1Y3M7, A0A2K1Y7V7, A0A2K1YFY3, A0A2K1ZYC0, A0A2K2BTD5, A0A3N7EQ95, A0A3N7EV52, A0A3N7F4H9, POPTR_T130700, POPTR_T073566, A0A3N7FWP2, A0A3N7G0K4, POPTR_T008550, A0A3N7G5N6, A0A3N7G7U7, A0A3N7G8K8, B9GUV1_POPTR, B9HNM0_POPTR, B9I3A0_POPTR, B9I893_POPTR, B9IE13_POPTR, U5FMS2_POPTR
Mixed, incl. Receptor-like protein 23-like, and mRNA cis splicing, via spliceosome: POPTR_T163500, A0A2K1WUH4, A0A2K1X0J7, A0A2K1Y3J3, A0A2K1Y3M7, A0A2K1YFY3, A0A2K1ZYC0, A0A3N7EQ95, A0A3N7EV52, A0A3N7F4H9, POPTR_T130700, A0A3N7FWP2, A0A3N7G0K4, A0A3N7G5N6, A0A3N7G7U7, A0A3N7G8K8, B9GUV1_POPTR, B9HNM0_POPTR, B9I893_POPTR, B9IE13_POPTR
Mixed, incl. mRNA cis splicing, via spliceosome, and Leucine rich repeat 4: A0A2K1WUH4, A0A2K1X0J7, A0A2K1YFY3, A0A2K1ZYC0, A0A3N7EQ95, POPTR_T130700, A0A3N7G0K4, A0A3N7G7U7, A0A3N7G8K8, B9GUV1_POPTR, B9HNM0_POPTR
Mixed, incl. Detection of hormone stimulus, and mRNA cis splicing, via spliceosome: A0A2K1ZYC0, A0A3N7G0K4, A0A3N7G7U7, A0A3N7G8K8, B9GUV1_POPTR
Mixed, incl. Sterile alpha motif., and The THUMP domain is named after after thiouridine synthases, methylases and PSUSs PUBMED:11295541. The THUMP domain consists of about 110 amino acid residues. The structure of ThiI reveals that the THUMP has a fold unlike that of previously ...: A0A2K1X4G3, A0A2K1XY71, A0A2K2C8C5, B9GI37_POPTR, B9GNC1_POPTR, B9HJD9_POPTR
Mixed, incl. Receptor-like protein 23-like, and Leucine-rich repeats, typical (most populated) subfamily: POPTR_T163500, A0A2K1Y3M7, A0A3N7EV52, B9I893_POPTR, B9IE13_POPTR
Mixed, incl. Tyrosine-protein kinase, catalytic domain, and TIR domain: A0A2K2BTD5, POPTR_T073566, POPTR_T008550, B9I3A0_POPTR, U5FMS2_POPTR
Mixed, incl. Receptor-like protein RLP12/44/30/35, and C-JID domain: POPTR_T050300, A0A2K1WRK9, A0A2K1Y7X0, A0A2K1YDH7, POPTR_T114101, POPTR_T108901, POPTR_T072701, A0A3N7FC76, POPTR_T077532, A0A3N7FSZ7, A0A3N7G466, A0A3N7G7W6, A0A3N7GBQ6, A0A3N7H838, A0A3N7HFJ8, A0A3N7HI90, B9GGR4_POPTR
Mostly uncharacterized, incl. DNA-directed RNA polymerase N-terminal, and Receptor-like protein RLP12/44/30/35: POPTR_T050300, A0A2K1WRK9, A0A2K1Y7X0, A0A2K1YDH7, POPTR_T108901, POPTR_T077532, A0A3N7FSZ7, A0A3N7G466, A0A3N7GBQ6, A0A3N7H838, A0A3N7HI90, B9GGR4_POPTR
Receptor-like protein RLP12/44/30/35, and Leucine-rich repeats, typical (most populated) subfamily: A0A2K1WRK9, POPTR_T077532, A0A3N7FSZ7, A0A3N7H838, B9GGR4_POPTR
Mixed, incl. Receptor-like protein RLP12/44/30/35, and C-JID domain: POPTR_T114101, POPTR_T072701, A0A3N7FC76, A0A3N7G7W6, A0A3N7HFJ8
Mixed, incl. Structural constituent of cell wall, and C-JID domain: POPTR_T114300, A0A2K1YQV3, A0A2K2BE01, A0A3N7ELM9, A0A3N7G7J9, A0A3N7GBS2
Mixed, incl. Leucine-rich repeat 3, and Microgametogenesis: A0A2K1YNW8, A0A2K1YPM3, POPTR_T032301, POPTR_T056366, A0A3N7I929
Mixed, incl. Response to symbiotic fungus, and Receptor-like protein 23-like: POPTR_T119600, A0A2K1XGY5, A0A2K1ZFL5, A0A2K2CAM8, A0A3N7FTJ3, B9I2F5_POPTR
poly(A) binding, and Thaumatin family: A0A2K2CCC9, A0A3N7FS48, B9HBT9_POPTR, B9HTG2_POPTR, B9IJR0_POPTR, POPTR_T066800
Mixed, incl. Leucine Rich repeats (2 copies), and Disease resistance protein, RPW8-like: POPTR_T008800, A0A2K1X2D5, A0A2K2AA73, A0A2K2CCV9, A0A3N7ESE2, POPTR_T094900, POPTR_T048550
Mixed, incl. Structural constituent of cell wall, and Leucine Rich repeat: POPTR_T092000, POPTR_T047600, A0A2K2A7Q3, A0A2K2ALD4, A0A2K2BTC7, A0A3N7EQN5, A0A3N7G0L2, A0A3N7G7H5, A0A3N7G7V4, B9N8I7_POPTR
Structural constituent of cell wall, and Leucine Rich repeat: A0A2K2A7Q3, A0A3N7EQN5, A0A3N7G0L2, A0A3N7G7H5, A0A3N7G7V4
Receptor-like protein 23-like, and Leucine-rich repeat, typical subtype: POPTR_T094500, A0A2K1X0Z9, A0A2K1Y7Y4, A0A2K2AAZ2, A0A2K2CCN5, A0A3N7FWM4, B9GWL8_POPTR
Mixed, incl. Receptor-like protein RLP12/44/30/35, and TIR domain: POPTR_T133400, POPTR_T085700, A0A2K1Y3J6, A0A2K1YGP4, A0A2K1ZQ86, U5GBX4_POPTR
Mixed, incl. C-JID domain, and Receptor-like protein RLP12/44/30/35: A0A2K1XRC3, A0A2K1Y3K1, A0A2K1Y7Z1, A0A2K2B0N5, A0A2K2C610, A0A3N7EVT6, A0A3N7EVZ0, A0A3N7F8C0, POPTR_T086100, A0A3N7G7C5, POPTR_T050200, B9H8X9_POPTR, U5FKA4_POPTR
Receptor-like protein RLP12/44/30/35, and C-JID domain: A0A2K1XRC3, A0A2K2B0N5, A0A3N7EVZ0, POPTR_T086100, U5FKA4_POPTR
C-JID domain, and Receptor-like protein 23-like: A0A2K1Y3K1, A0A2K1Y7Z1, A0A2K2C610, A0A3N7EVT6, A0A3N7F8C0
Mixed, incl. Response to insect, and Leucine Rich repeat: A0A2K2AA51, A0A2K2AQG6, A0A2K2CA88, POPTR_T009900, A0A3N7GMN8, A9PH97_POPTR
Mixed, incl. Leucine rich repeat 4, and C-JID domain: A0A2K1X646, A0A2K1YIA5, A0A2K1ZMN4, A0A2K2AZY0, POPTR_T048266, A0A3N7GBA3
Mixed, incl. Receptor-like protein RLP12/44/30/35, and Leucine-rich repeat 3: POPTR_T112500, POPTR_T050100, A0A2K1WZP1, A0A2K2BXI1, A0A3N7FRP6, A0A3N7I0J5
Mixed, incl. Detection of hormone stimulus, and Receptor-like protein 23-like: A0A2K2BPR6, POPTR_T119150, A0A3N7FZW8, A0A3N7H7M4, B9I533_POPTR
Mixed, incl. Disease resistance protein, RPW8-like, and Leucine Rich Repeat: POPTR_T130500, POPTR_T094800, A0A2K1XGZ4, A0A2K1Y727, A0A2K1ZNW5, A0A3N7FZW5, A0A3N7G5I2, A0A3N7HLF7, B9H9V2_POPTR, B9HXL3_POPTR, B9N007_POPTR
Leucine Rich Repeat, and Leucine-rich repeats, typical (most populated) subfamily: POPTR_T130500, A0A2K1XGZ4, A0A3N7FZW5, A0A3N7G5I2, A0A3N7HLF7, B9N007_POPTR
Mixed, incl. C-JID domain, and Negative regulation of secondary growth: A0A2K1WN84, A0A2K1Y3L5, A0A2K1Y7N9, A0A2K1YFZ5, A0A2K1YIA4, A0A2K1YNK2, A0A2K2A4H7, A0A2K2AA33, A0A2K2AA43, A0A2K2AA89, A0A2K2AJQ2, A0A3N7ELA5, A0A3N7ENS7, POPTR_T073800, POPTR_T077400, POPTR_T041700, A0A3N7FXV4, A0A3N7FYW1, POPTR_T074200, A0A3N7G4R7, A0A3N7G5Q8, A0A3N7G9A5, B9IMI8_POPTR, B9N1N5_POPTR
Mixed, incl. Negative regulation of secondary growth, and C-JID domain: A0A2K1WN84, A0A2K1Y7N9, A0A2K1YNK2, A0A2K2A4H7, A0A3N7ELA5, POPTR_T077400, POPTR_T041700, POPTR_T074200, A0A3N7G5Q8, A0A3N7G9A5
Negative regulation of secondary growth, and C-JID domain: A0A2K1Y7N9, A0A2K2A4H7, A0A3N7ELA5, POPTR_T074200, A0A3N7G5Q8
Mixed, incl. Leucine-rich repeat 3, and C-JID domain: A0A2K1WN84, A0A2K1YNK2, POPTR_T077400, POPTR_T041700, A0A3N7G9A5
Mixed, incl. Peptide hormone binding, and C-JID domain: A0A2K1Y3L5, A0A2K1YFZ5, A0A2K1YIA4, A0A2K2AA33, A0A2K2AA43, A0A2K2AA89, A0A3N7FXV4, A0A3N7FYW1, A0A3N7G4R7, B9N1N5_POPTR
